Organism: Ferrovum myxofaciens. Proteins placed by automatic annotation (unreviewed entries).

Sub-pathway: CDP-diacylglycerol from sn-glycerol 3-phosphate
Step 3 of 3: phosphatidate cytidylyltransferase (EC 2.7.7.41). Genes: cdsA (FEMY_09760, A0A859A8B3)
  a 1,2-diacyl-sn-glycero-3-phosphate + CTP + H(+) = a CDP-1,2-diacyl-sn-glycerol + diphosphate [RHEA:16229]

Pathway: CDP-diacylglycerol biosynthesis (phospholipid metabolism) in Ferrovum myxofaciens.
